One subsystem of Haecon_GEMv03_fromWorm (haecon-GEM), a genome-scale metabolic model of Haemonchus contortus: 112 reactions and 6 genes.

- CoA + O-butanoylcarnitine <=> butyryl-CoA + L-carnitine in the mitochondria. MAR00161 (EC 2.3.1.7), encoded by V3C99_012483. PMID 12133002, 4475632, 5810070.
- L-carnitine [cytosol] + O-butanoylcarnitine [mitochondria] <=> L-carnitine [mitochondria] + O-butanoylcarnitine [cytosol]. MAR00160, encoded by V3C99_009636. PMID 14598172, 18406340, 6361812, 8132483, 1735445, 1988962, 2351134, 2355017, 7892212.
- L-carnitine [mitochondria] + L-octanoylcarnitine [cytosol] <=> L-carnitine [cytosol] + L-octanoylcarnitine [mitochondria]. MAR00162, encoded by V3C99_009636. PMID 14598172, 18406340, 6361812, 8132483, 1735445, 1988962, 2351134, 2355017, 7892212.
- L-carnitine [cytosol] + O-propanoylcarnitine [mitochondria] <=> L-carnitine [mitochondria] + O-propanoylcarnitine [cytosol]. MAR02596, encoded by V3C99_009636 or V3C99_014207. PMID 14598172, 18406340, 6361812, 8132483, 1735445, 1988962, 2351134, 2355017, 7892212.
- CoA + L-octanoylcarnitine <=> L-carnitine + octanoyl-CoA in the mitochondria. Octanoyl-CoA:L-carnitine O-octanoyltransferase (EC 2.3.1.137), encoded by V3C99_013759. PMID 1735445, 1988962, 2355017, 6361812, 7892212.
- L-carnitine [mitochondria] + O-acetylcarnitine [cytosol] => L-carnitine [cytosol] + O-acetylcarnitine [mitochondria]. MAR02592, encoded by V3C99_009636 or V3C99_014207. PMID 14598172, 18406340, 6361812, 8132483, 1735445, 1988962, 2351134, 2355017, 7892212.
- dodecanoylcarnitine [mitochondria] + L-carnitine [cytosol] <=> dodecanoylcarnitine [cytosol] + L-carnitine [mitochondria]. MAR02603, encoded by V3C99_005356 or V3C99_009636 or V3C99_014207 or V3C99_016859.
- CoA + O-acetylcarnitine <=> acetyl-CoA + L-carnitine in the mitochondria. Acetyl-CoA:carnitine O-acetyltransferase (EC 2.3.1.7), encoded by V3C99_012483. PMID 14598172, 2351134, 6361812, 8132483.
- CoA + O-propanoylcarnitine <=> L-carnitine + propanoyl-CoA in the mitochondria. MAR02598 (EC 2.3.1.7), encoded by V3C99_012483. PMID 12133002, 4475632, 5810070.
- L-carnitine [mitochondria] + malonyl-carnitine [cytosol] => L-carnitine [cytosol] + malonyl-carnitine [mitochondria]. MAR02600, encoded by V3C99_005356 or V3C99_009636 or V3C99_014207 or V3C99_016859. PMID 14598172, 18406340, 6361812, 8132483, 1735445, 1988962, 2351134, 2355017, 7892212.
- L-carnitine [cytosol] + tridecanoylcarnitine [mitochondria] <=> L-carnitine [mitochondria] + tridecanoylcarnitine [cytosol]. MAR02606, encoded by V3C99_005356 or V3C99_009636 or V3C99_014207 or V3C99_016859.
- CoA + malonyl-carnitine <=> L-carnitine + malonyl-CoA in the mitochondria. palmitoyl-CoA:L-carnitine O-palmitoyltransferase (EC 2.3.1.7), encoded by V3C99_012483. PMID 1735445, 1988962, 2355017, 6361812, 7892212.
- CoA + dodecanoylcarnitine <=> lauroyl-CoA + L-carnitine in the mitochondria. MAR02604 (EC 2.3.1.7), encoded by V3C99_012483.
- CoA + tridecanoylcarnitine <=> L-carnitine + tridecanoyl-CoA in the mitochondria. MAR02607 (EC 2.3.1.7), encoded by V3C99_012483.
- L-carnitine [cytosol] + tetradecanoylcarnitine [mitochondria] <=> L-carnitine [mitochondria] + tetradecanoylcarnitine [cytosol]. MAR02609, encoded by V3C99_005356 or V3C99_009636 or V3C99_014207 or V3C99_016859.
- CoA + tetradecanoylcarnitine <=> L-carnitine + myristoyl-CoA in the mitochondria. MAR02610 (EC 2.3.1.7), encoded by V3C99_012483.
- L-carnitine [cytosol] + tetradecenoylcarnitine(5) [mitochondria] <=> L-carnitine [mitochondria] + tetradecenoylcarnitine(5) [cytosol]. MAR02612, encoded by V3C99_005356 or V3C99_009636 or V3C99_014207 or V3C99_016859.
- (9E)-tetradecenoyl-CoA + L-carnitine <=> CoA + tetradecenoylcarnitine(5) in the mitochondria. MAR02613 (EC 2.3.1.7), encoded by V3C99_012483.
- L-carnitine [cytosol] + tetradecenoylcarnitine(7) [mitochondria] <=> L-carnitine [mitochondria] + tetradecenoylcarnitine(7) [cytosol]. MAR02616, encoded by V3C99_005356 or V3C99_009636 or V3C99_014207 or V3C99_016859.
- (7Z)-tetradecenoyl-CoA + L-carnitine <=> CoA + tetradecenoylcarnitine(7) in the mitochondria. MAR02618 (EC 2.3.1.7), encoded by V3C99_012483.
- L-carnitine [cytosol] + tetradecenoylcarnitine(9) [mitochondria] <=> L-carnitine [mitochondria] + tetradecenoylcarnitine(9) [cytosol]. MAR02621, encoded by V3C99_005356 or V3C99_009636 or V3C99_014207 or V3C99_016859.
- 5-tetradecenoyl-CoA + L-carnitine <=> CoA + tetradecenoylcarnitine(9) in the mitochondria. MAR02622 (EC 2.3.1.7), encoded by V3C99_012483.
- L-carnitine [cytosol] + pentadecanoylcarnitine [mitochondria] <=> L-carnitine [mitochondria] + pentadecanoylcarnitine [cytosol]. MAR02624, encoded by V3C99_005356 or V3C99_009636 or V3C99_014207 or V3C99_016859.
- CoA + pentadecanoylcarnitine <=> L-carnitine + pentadecanoyl-CoA in the mitochondria. MAR02625 (EC 2.3.1.7), encoded by V3C99_012483.
- L-carnitine [cytosol] + L-palmitoylcarnitine [mitochondria] <=> L-carnitine [mitochondria] + L-palmitoylcarnitine [cytosol]. MAR02629, encoded by V3C99_005356 or V3C99_009636 or V3C99_014207 or V3C99_016859. PMID 14598172, 18406340, 6361812, 8132483, 1735445, 1988962, 2351134, 2355017, 7892212, 9399886.
- CoA + L-palmitoylcarnitine <=> L-carnitine + palmitoyl-CoA in the mitochondria. palmitoyl-CoA:L-carnitine O-palmitoyltransferase (EC 2.3.1.7), encoded by V3C99_012483. PMID 1735445, 1988962, 2355017, 6361812, 7892212, 7711730.
- hexadecenoylcarnitine(9) [mitochondria] + L-carnitine [cytosol] <=> hexadecenoylcarnitine(9) [cytosol] + L-carnitine [mitochondria]. MAR02634, encoded by V3C99_005356 or V3C99_009636 or V3C99_014207 or V3C99_016859.
- 7-hexadecenoyl-CoA + L-carnitine <=> CoA + hexadecenoylcarnitine(9) in the mitochondria. MAR02635 (EC 2.3.1.7), encoded by V3C99_012483.
- L-carnitine [cytosol] + palmitoleoyl-carnitine [mitochondria] <=> L-carnitine [mitochondria] + palmitoleoyl-carnitine [cytosol]. MAR02638, encoded by V3C99_005356 or V3C99_009636 or V3C99_014207 or V3C99_016859. PMID 14598172, 18406340, 6361812, 8132483, 1735445, 1988962, 2351134, 2355017, 7892212.
- CoA + palmitoleoyl-carnitine <=> L-carnitine + palmitoleoyl-CoA in the mitochondria. palmitoyl-CoA:L-carnitine O-palmitoyltransferase (EC 2.3.1.7), encoded by V3C99_012483. PMID 1735445, 1988962, 2355017, 6361812, 7892212.
- heptadecanoylcarnitine [mitochondria] + L-carnitine [cytosol] <=> heptadecanoylcarnitine [cytosol] + L-carnitine [mitochondria]. MAR02644, encoded by V3C99_005356 or V3C99_009636 or V3C99_014207 or V3C99_016859.
- CoA + heptadecanoylcarnitine <=> heptadecanoyl-CoA + L-carnitine in the mitochondria. MAR02646 (EC 2.3.1.7), encoded by V3C99_012483.
- heptadecenoylcarnitine(7) [mitochondria] + L-carnitine [cytosol] <=> heptadecenoylcarnitine(7) [cytosol] + L-carnitine [mitochondria]. MAR02649, encoded by V3C99_005356 or V3C99_009636 or V3C99_014207 or V3C99_016859.
- (10Z)-heptadecenoyl-CoA + L-carnitine <=> CoA + heptadecenoylcarnitine(7) in the mitochondria. MAR02650 (EC 2.3.1.7), encoded by V3C99_012483.
- heptadecenoylcarnitine(8) [mitochondria] + L-carnitine [cytosol] <=> heptadecenoylcarnitine(8) [cytosol] + L-carnitine [mitochondria]. MAR02652, encoded by V3C99_005356 or V3C99_009636 or V3C99_014207 or V3C99_016859.
- 9-heptadecenoyl-CoA + L-carnitine <=> CoA + heptadecenoylcarnitine(8) in the mitochondria. MAR02653 (EC 2.3.1.7), encoded by V3C99_012483.
- L-carnitine [cytosol] + stearoylcarnitine [mitochondria] <=> L-carnitine [mitochondria] + stearoylcarnitine [cytosol]. MAR02655, encoded by V3C99_005356 or V3C99_009636 or V3C99_014207 or V3C99_016859.
- CoA + stearoylcarnitine <=> L-carnitine + stearoyl-CoA in the mitochondria. MAR02656 (EC 2.3.1.7), encoded by V3C99_012483.
- L-carnitine [cytosol] + octadecenoylcarnitine(5) [mitochondria] <=> L-carnitine [mitochondria] + octadecenoylcarnitine(5) [cytosol]. MAR02658, encoded by V3C99_005356 or V3C99_009636 or V3C99_014207 or V3C99_016859.
- (13Z)-octadecenoyl-CoA + L-carnitine <=> CoA + octadecenoylcarnitine(5) in the mitochondria. MAR02659 (EC 2.3.1.7), encoded by V3C99_012483.
- L-carnitine [cytosol] + octadecenoylcarnitine(7) [mitochondria] <=> L-carnitine [mitochondria] + octadecenoylcarnitine(7) [cytosol]. MAR02661, encoded by V3C99_005356 or V3C99_009636 or V3C99_014207 or V3C99_016859.
- CoA + octadecenoylcarnitine(7) <=> cis-vaccenoyl-CoA + L-carnitine in the mitochondria. MAR02662 (EC 2.3.1.7), encoded by V3C99_012483.
- L-carnitine [cytosol] + L-oleoylcarnitine [mitochondria] <=> L-carnitine [mitochondria] + L-oleoylcarnitine [cytosol]. MAR02664, encoded by V3C99_005356 or V3C99_009636 or V3C99_014207 or V3C99_016859. PMID 14598172, 18406340, 6361812, 8132483, 1735445, 1988962, 2351134, 2355017, 7892212.
- CoA + L-oleoylcarnitine <=> L-carnitine + oleoyl-CoA in the mitochondria. MAR02665 (EC 2.3.1.7), encoded by V3C99_012483. PMID 1735445, 1988962, 2355017, 6361812, 7892212.
- (9E)-octadecenoylcarnitine [cytosol] + L-carnitine [mitochondria] <=> (9E)-octadecenoylcarnitine [mitochondria] + L-carnitine [cytosol]. MAR02667, encoded by V3C99_005356 or V3C99_009636 or V3C99_014207 or V3C99_016859.
- (9E)-octadecenoyl-CoA + L-carnitine <=> (9E)-octadecenoylcarnitine + CoA in the mitochondria. MAR02668 (EC 2.3.1.7), encoded by V3C99_012483.
- L-carnitine [cytosol] + octadecenoylcarnitine(11) [mitochondria] <=> L-carnitine [mitochondria] + octadecenoylcarnitine(11) [cytosol]. MAR02670, encoded by V3C99_005356 or V3C99_009636 or V3C99_014207 or V3C99_016859.
- (7Z)-octadecenoyl-CoA + L-carnitine <=> CoA + octadecenoylcarnitine(11) in the mitochondria. MAR02671 (EC 2.3.1.7), encoded by V3C99_012483.
- (6Z,9Z)-octadecadienoylcarnitine [cytosol] + L-carnitine [mitochondria] <=> (6Z,9Z)-octadecadienoylcarnitine [mitochondria] + L-carnitine [cytosol]. MAR02673, encoded by V3C99_005356 or V3C99_009636 or V3C99_014207 or V3C99_016859.
- (6Z,9Z)-octadecadienoyl-CoA + L-carnitine <=> (6Z,9Z)-octadecadienoylcarnitine + CoA in the mitochondria. MAR02674 (EC 2.3.1.7), encoded by V3C99_012483.
- L-carnitine [cytosol] + nonadecanoylcarnitine [mitochondria] <=> L-carnitine [mitochondria] + nonadecanoylcarnitine [cytosol]. MAR02676, encoded by V3C99_005356 or V3C99_009636 or V3C99_014207 or V3C99_016859.
- CoA + nonadecanoylcarnitine <=> L-carnitine + nonadecanoyl-CoA in the mitochondria. MAR02677 (EC 2.3.1.7), encoded by V3C99_012483.
- eicosanoylcarnitine [mitochondria] + L-carnitine [cytosol] <=> eicosanoylcarnitine [cytosol] + L-carnitine [mitochondria]. MAR02679, encoded by V3C99_005356 or V3C99_009636 or V3C99_014207 or V3C99_016859.
- CoA + eicosanoylcarnitine <=> eicosanoyl-CoA + L-carnitine in the mitochondria. MAR02680 (EC 2.3.1.7), encoded by V3C99_012483.
- eicosenoylcarnitine(7) [mitochondria] + L-carnitine [cytosol] <=> eicosenoylcarnitine(7) [cytosol] + L-carnitine [mitochondria]. MAR02682, encoded by V3C99_005356 or V3C99_009636 or V3C99_014207 or V3C99_016859.
- (13Z)-eicosenoyl-CoA + L-carnitine <=> CoA + eicosenoylcarnitine(7) in the mitochondria. MAR02683 (EC 2.3.1.7), encoded by V3C99_012483.
- eicosenoylcarnitine(9) [mitochondria] + L-carnitine [cytosol] <=> eicosenoylcarnitine(9) [cytosol] + L-carnitine [mitochondria]. MAR02685, encoded by V3C99_005356 or V3C99_009636 or V3C99_014207 or V3C99_016859.
- (11Z)-eicosenoyl-CoA + L-carnitine <=> CoA + eicosenoylcarnitine(9) in the mitochondria. MAR02686 (EC 2.3.1.7), encoded by V3C99_012483.
- eicosenoylcarnitine(11) [mitochondria] + L-carnitine [cytosol] <=> eicosenoylcarnitine(11) [cytosol] + L-carnitine [mitochondria]. MAR02688, encoded by V3C99_005356 or V3C99_009636 or V3C99_014207 or V3C99_016859.
- 9-eicosenoyl-CoA + L-carnitine <=> CoA + eicosenoylcarnitine(11) in the mitochondria. MAR02689 (EC 2.3.1.7), encoded by V3C99_012483.
- (8Z,11Z)-eicosadienoylcarnitine [cytosol] + L-carnitine [mitochondria] <=> (8Z,11Z)-eicosadienoylcarnitine [mitochondria] + L-carnitine [cytosol]. MAR02691, encoded by V3C99_005356 or V3C99_009636 or V3C99_014207 or V3C99_016859.
- (8Z,11Z)-eicosadienoyl-CoA + L-carnitine <=> (8Z,11Z)-eicosadienoylcarnitine + CoA in the mitochondria. MAR02692 (EC 2.3.1.7), encoded by V3C99_012483.
- (5Z,8Z,11Z)-eicosatrienoylcarnitine [cytosol] + L-carnitine [mitochondria] <=> (5Z,8Z,11Z)-eicosatrienoylcarnitine [mitochondria] + L-carnitine [cytosol]. MAR02695, encoded by V3C99_005356 or V3C99_009636 or V3C99_014207 or V3C99_016859.
- (5Z,8Z,11Z)-eicosatrienoyl-CoA + L-carnitine <=> (5Z,8Z,11Z)-eicosatrienoylcarnitine + CoA in the mitochondria. MAR02697 (EC 2.3.1.7), encoded by V3C99_012483.
- heneicosanoylcarnitine [mitochondria] + L-carnitine [cytosol] <=> heneicosanoylcarnitine [cytosol] + L-carnitine [mitochondria]. MAR02700, encoded by V3C99_005356 or V3C99_009636 or V3C99_014207 or V3C99_016859.
- CoA + heneicosanoylcarnitine <=> heneicosanoyl-CoA + L-carnitine in the mitochondria. MAR02701 (EC 2.3.1.7), encoded by V3C99_012483.
- docosanoylcarnitine [mitochondria] + L-carnitine [cytosol] <=> docosanoylcarnitine [cytosol] + L-carnitine [mitochondria]. MAR02703, encoded by V3C99_005356 or V3C99_009636 or V3C99_014207 or V3C99_016859.
- CoA + docosanoylcarnitine <=> docosanoyl-CoA + L-carnitine in the mitochondria. MAR02704 (EC 2.3.1.7), encoded by V3C99_012483.
- docosenoylcarnitine [mitochondria] + L-carnitine [cytosol] <=> docosenoylcarnitine [cytosol] + L-carnitine [mitochondria]. MAR02706, encoded by V3C99_005356 or V3C99_009636 or V3C99_014207 or V3C99_016859.
- (13Z)-docosenoyl-CoA + L-carnitine <=> CoA + docosenoylcarnitine in the mitochondria. MAR02707 (EC 2.3.1.7), encoded by V3C99_012483.
- docosenoylcarnitine(11) [mitochondria] + L-carnitine [cytosol] <=> docosenoylcarnitine(11) [cytosol] + L-carnitine [mitochondria]. MAR02709, encoded by V3C99_005356 or V3C99_009636 or V3C99_014207 or V3C99_016859.
- (11Z)-docosenoyl-CoA + L-carnitine <=> CoA + docosenoylcarnitine(11) in the mitochondria. MAR02710 (EC 2.3.1.7), encoded by V3C99_012483.
- L-carnitine [cytosol] + octadecatrienoylcarnitine [mitochondria] <=> L-carnitine [mitochondria] + octadecatrienoylcarnitine [cytosol]. MAR02712, encoded by V3C99_005356 or V3C99_009636 or V3C99_014207 or V3C99_016859.
- CoA + octadecatrienoylcarnitine <=> L-carnitine + linolenoyl-CoA in the mitochondria. MAR02713 (EC 2.3.1.7), encoded by V3C99_012483.
- (6Z,9Z,12Z,15Z)-octadecatetraenoylcarnitine [cytosol] + L-carnitine [mitochondria] <=> (6Z,9Z,12Z,15Z)-octadecatetraenoylcarnitine [mitochondria] + L-carnitine [cytosol]. MAR02715, encoded by V3C99_005356 or V3C99_009636 or V3C99_014207 or V3C99_016859.
- (6Z,9Z,12Z,15Z)-octadecatetraenoyl-CoA + L-carnitine <=> (6Z,9Z,12Z,15Z)-octadecatetraenoylcarnitine + CoA in the mitochondria. MAR02716 (EC 2.3.1.7), encoded by V3C99_012483.
- (8Z,11Z,14Z,17Z)-eicosatetraenoylcarnitine [cytosol] + L-carnitine [mitochondria] <=> (8Z,11Z,14Z,17Z)-eicosatetraenoylcarnitine [mitochondria] + L-carnitine [cytosol]. MAR02718, encoded by V3C99_005356 or V3C99_009636 or V3C99_014207 or V3C99_016859.
- (8Z,11Z,14Z,17Z)-eicosatetraenoyl-CoA + L-carnitine <=> (8Z,11Z,14Z,17Z)-eicosatetraenoylcarnitine + CoA in the mitochondria. MAR02719 (EC 2.3.1.7), encoded by V3C99_012483.
- (5Z,8Z,11Z,14Z,17Z)-eicosapentaenoylcarnitine [cytosol] + L-carnitine [mitochondria] <=> (5Z,8Z,11Z,14Z,17Z)-eicosapentaenoylcarnitine [mitochondria] + L-carnitine [cytosol]. MAR02722, encoded by V3C99_005356 or V3C99_009636 or V3C99_014207 or V3C99_016859.
- (5Z,8Z,11Z,14Z,17Z)-eicosapentaenoyl-CoA + L-carnitine <=> (5Z,8Z,11Z,14Z,17Z)-eicosapentaenoylcarnitine + CoA in the mitochondria. MAR02724 (EC 2.3.1.7), encoded by V3C99_012483.
- (7Z,10Z,13Z,16Z,19Z)-docosapentaenoylcarnitine [cytosol] + L-carnitine [mitochondria] <=> (7Z,10Z,13Z,16Z,19Z)-docosapentaenoylcarnitine [mitochondria] + L-carnitine [cytosol]. MAR02727, encoded by V3C99_005356 or V3C99_009636 or V3C99_014207 or V3C99_016859.
- (7Z,10Z,13Z,16Z,19Z)-docosapentaenoyl-CoA + L-carnitine <=> (7Z,10Z,13Z,16Z,19Z)-docosapentaenoylcarnitine + CoA in the mitochondria. MAR02729 (EC 2.3.1.7), encoded by V3C99_012483.
- docosahexaenoylcarnitine [mitochondria] + L-carnitine [cytosol] <=> docosahexaenoylcarnitine [cytosol] + L-carnitine [mitochondria]. MAR02731, encoded by V3C99_005356 or V3C99_009636 or V3C99_014207 or V3C99_016859.
- (4Z,7Z,10Z,13Z,16Z,19Z)-docosahexaenoyl-CoA + L-carnitine <=> CoA + docosahexaenoylcarnitine in the mitochondria. MAR02732 (EC 2.3.1.7), encoded by V3C99_012483.
- (11Z,14Z,17Z)-eicosatrienoylcarnitine [cytosol] + L-carnitine [mitochondria] <=> (11Z,14Z,17Z)-eicosatrienoylcarnitine [mitochondria] + L-carnitine [cytosol]. MAR02734, encoded by V3C99_005356 or V3C99_009636 or V3C99_014207 or V3C99_016859.
- (11Z,14Z,17Z)-eicosatrienoyl-CoA + L-carnitine <=> (11Z,14Z,17Z)-eicosatrienoylcarnitine + CoA in the mitochondria. MAR02735 (EC 2.3.1.7), encoded by V3C99_012483.
- 13,16,19-docosatrienoylcarnitine [cytosol] + L-carnitine [mitochondria] <=> 13,16,19-docosatrienoylcarnitine [mitochondria] + L-carnitine [cytosol]. MAR02737, encoded by V3C99_005356 or V3C99_009636 or V3C99_014207 or V3C99_016859.
- 13,16,19-docosatrienoyl-CoA + L-carnitine <=> 13,16,19-docosatrienoylcarnitine + CoA in the mitochondria. MAR02738 (EC 2.3.1.7), encoded by V3C99_012483.
- 10,13,16,19-docosatetraenoylcarnitine [cytosol] + L-carnitine [mitochondria] <=> 10,13,16,19-docosatetraenoylcarnitine [mitochondria] + L-carnitine [cytosol]. MAR02740, encoded by V3C99_005356 or V3C99_009636 or V3C99_014207 or V3C99_016859.
- 10,13,16,19-docosatetraenoyl-CoA + L-carnitine <=> 10,13,16,19-docosatetraenoylcarnitine + CoA in the mitochondria. MAR02741 (EC 2.3.1.7), encoded by V3C99_012483.
- L-carnitine [cytosol] + linoleic-carnitine [mitochondria] <=> L-carnitine [mitochondria] + linoleic-carnitine [cytosol]. MAR02744, encoded by V3C99_005356 or V3C99_009636 or V3C99_014207 or V3C99_016859.
- gamma-linolenoylcarnitine [mitochondria] + L-carnitine [cytosol] <=> gamma-linolenoylcarnitine [cytosol] + L-carnitine [mitochondria]. MAR02748, encoded by V3C99_005356 or V3C99_009636 or V3C99_014207 or V3C99_016859.
- CoA + gamma-linolenoylcarnitine <=> gamma-linolenoyl-CoA + L-carnitine in the mitochondria. MAR02750 (EC 2.3.1.7), encoded by V3C99_012483.
- eicosatrienoylcarnitine [mitochondria] + L-carnitine [cytosol] <=> eicosatrienoylcarnitine [cytosol] + L-carnitine [mitochondria]. MAR02753, encoded by V3C99_005356 or V3C99_009636 or V3C99_014207 or V3C99_016859.
- CoA + eicosatrienoylcarnitine <=> dihomo-gamma-linolenoyl-CoA + L-carnitine in the mitochondria. MAR02754 (EC 2.3.1.7), encoded by V3C99_012483.
- arachidonyl-carnitine [mitochondria] + L-carnitine [cytosol] <=> arachidonyl-carnitine [cytosol] + L-carnitine [mitochondria]. MAR02757, encoded by V3C99_005356 or V3C99_009636 or V3C99_014207 or V3C99_016859.
- arachidonyl-carnitine + CoA <=> arachidonyl-CoA + L-carnitine in the mitochondria. palmitoyl-CoA:L-carnitine O-palmitoyltransferase (EC 2.3.1.7), encoded by V3C99_012483.
- L-carnitine [cytosol] + ocosatetraenoylcarnitine [mitochondria] <=> L-carnitine [mitochondria] + ocosatetraenoylcarnitine [cytosol]. MAR02760, encoded by V3C99_005356 or V3C99_009636 or V3C99_014207 or V3C99_016859.
- (7Z,10Z,13Z,16Z)-docosatetraenoyl-CoA + L-carnitine <=> CoA + ocosatetraenoylcarnitine in the mitochondria. MAR02761 (EC 2.3.1.7), encoded by V3C99_012483.
- (4Z,7Z,10Z,13Z,16Z)-docosapentaenoylcarnitine [cytosol] + L-carnitine [mitochondria] <=> (4Z,7Z,10Z,13Z,16Z)-docosapentaenoylcarnitine [mitochondria] + L-carnitine [cytosol]. MAR02764, encoded by V3C99_005356 or V3C99_009636 or V3C99_014207 or V3C99_016859.
- (4Z,7Z,10Z,13Z,16Z)-docosapentaenoyl-CoA + L-carnitine <=> (4Z,7Z,10Z,13Z,16Z)-docosapentaenoylcarnitine + CoA in the mitochondria. MAR02766 (EC 2.3.1.7), encoded by V3C99_012483.
- eicosadienoylcarnitine [mitochondria] + L-carnitine [cytosol] <=> eicosadienoylcarnitine [cytosol] + L-carnitine [mitochondria]. MAR02769, encoded by V3C99_005356 or V3C99_009636 or V3C99_014207 or V3C99_016859.
- (11Z,14Z)-eicosadienoyl-CoA + L-carnitine <=> CoA + eicosadienoylcarnitine in the mitochondria. MAR02770 (EC 2.3.1.7), encoded by V3C99_012483.
- (13Z,16Z)-docosadienoylcarnitine [cytosol] + L-carnitine [mitochondria] <=> (13Z,16Z)-docosadienoylcarnitine [mitochondria] + L-carnitine [cytosol]. MAR02772, encoded by V3C99_005356 or V3C99_009636 or V3C99_014207 or V3C99_016859.
- (13Z,16Z)-docosadienoyl-CoA + L-carnitine <=> (13Z,16Z)-docosadienoylcarnitine + CoA + H+ in the mitochondria. MAR02773 (EC 2.3.1.7), encoded by V3C99_012483.
- 10,13,16-docosatrienoylcarnitine [cytosol] + L-carnitine [mitochondria] <=> 10,13,16-docosatrienoylcarnitine [mitochondria] + L-carnitine [cytosol]. MAR02775, encoded by V3C99_005356 or V3C99_009636 or V3C99_014207 or V3C99_016859.
- 10,13,16-docosatrienoyl-CoA + L-carnitine <=> 10,13,16-docosatrienoylcarnitine + CoA in the mitochondria. MAR02776 (EC 2.3.1.7), encoded by V3C99_012483.
- 4,8-dimethylnonanoylcarnitine [cytosol] + L-carnitine [mitochondria] <=> 4,8-dimethylnonanoylcarnitine [mitochondria] + L-carnitine [cytosol]. MAR03520, no gene assigned.
- 4(R),8-dimethyl-nonanoyl-CoA + L-carnitine <=> 4,8-dimethylnonanoylcarnitine + CoA in the mitochondria. MAR03519, no gene assigned.
- 2,6-dimethylheptanoyl-carnitine [cytosol] + L-carnitine [mitochondria] <=> 2,6-dimethylheptanoyl-carnitine [mitochondria] + L-carnitine [cytosol]. MAR08418, no gene assigned.
- 2(S),6-dimethyl-heptanoyl-CoA + L-carnitine <=> 2,6-dimethylheptanoyl-carnitine + CoA in the mitochondria. MAR08417, no gene assigned.
- CoA + linoleic-carnitine => L-carnitine + linoleoyl-CoA in the mitochondria. MAR02745 (EC 2.3.1.7), encoded by V3C99_012483.

Subsystem: Carnitine shuttle (mitochondrial)